Pathway: Valine, leucine and isoleucine biosynthesis - Coriobacterium glomerans
KEGG pathway cgo00290
Organism: Coriobacterium glomerans (Prokaryotes > Bacteria > Actinomycetota > Coriobacterium)
Genes are placed on KEGG's reference pathway by orthology. The organism may not use every step.
Class: Metabolism > Amino acid metabolism

Reactions
* 3-Methyl-2-oxobutanoic acid => L-Valine. L-Valine + 2-Oxoglutarate <=> 3-Methyl-2-oxobutanoic acid + L-Glutamate (R01214, EC 2.6.1.42). Catalysed by branched-chain amino acid aminotransferase: Corgl_0086.
* (S)-3-Methyl-2-oxopentanoic acid => L-Isoleucine. L-Isoleucine + 2-Oxoglutarate <=> (S)-3-Methyl-2-oxopentanoic acid + L-Glutamate (R02199, EC 2.6.1.42). Catalysed by branched-chain amino acid aminotransferase: Corgl_0086.
* L-Leucine <=> 4-Methyl-2-oxopentanoate. L-Leucine + 2-Oxoglutarate <=> 4-Methyl-2-oxopentanoate + L-Glutamate (R01090, EC 2.6.1.42). Catalysed by branched-chain amino acid aminotransferase: Corgl_0086.

Compounds on the reference map, across all species
Pyruvate; Acetyl-CoA; 2-Oxobutanoate; L-Leucine; 3-Methyl-2-oxobutanoic acid; L-Valine; L-Threonine; 4-Methyl-2-oxopentanoate; L-Isoleucine; (S)-3-Methyl-2-oxopentanoic acid; 2-Methylmaleate; alpha-Isopropylmalate; (R)-2-Methylmalate; 2-Isopropylmaleate; 3-Hydroxy-3-methyl-2-oxobutanoic acid; (2S)-2-Isopropyl-3-oxosuccinate; (R)-2,3-Dihydroxy-3-methylbutanoate; (2R,3S)-3-Isopropylmalate; (S)-2-Aceto-2-hydroxybutanoate; (R)-2,3-Dihydroxy-3-methylpentanoate; (S)-2-Acetolactate; D-erythro-3-Methylmalate; (R)-3-Hydroxy-3-methyl-2-oxopentanoate

Related pathways
* Glycine, serine and threonine metabolism; Valine, leucine and isoleucine degradation; Pyruvate metabolism
